Pyrroloquinoline quinone biosynthesis in Acetobacter syzygii

Class: Cofactor biosynthesis. Proteins placed by automatic annotation (unreviewed entries).

Member: pyrroloquinoline-quinone synthase (EC 1.3.3.11). Genes: pqqC (B9K05_05065, A0A270BQN0)
  6-(2-amino-2-carboxyethyl)-7,8-dioxo-1,2,3,4,7,8-hexahydroquinoline-2,4-dicarboxylate + 3 O2 = pyrroloquinoline quinone + 2 H2O2 + 2 H2O + H(+) [RHEA:10692]
Member: PqqA peptide cyclase (EC 1.21.98.4). Genes: pqqE (B9K05_05075, A0A270BR52)
  [PQQ precursor protein] + S-adenosyl-L-methionine = E-Y cross-linked-[PQQ precursor protein] + 5'-deoxyadenosine + L-methionine + H(+) [RHEA:56836]
Other members. Genes: pqqA (B9K05_05055, A0A270BQM5), pqqD (B9K05_05070, A0A270BQT7), pqqB (B9K05_05060, A0A270BRF5)
